Pathway: alpha-Linolenic acid metabolism - Dickeya dadantii 3937
KEGG pathway ddd00592
Organism: Dickeya dadantii 3937 (Prokaryotes > Bacteria > Enterobacteria > Dickeya)
The steps and any description are KEGG's general ones. This genome's genes are matched to them by orthology.
Class: Metabolism > Lipid metabolism

## Reactions
  3-Oxo-OPC8-CoA => OPC6-CoA. OPC6-CoA + Acetyl-CoA <=> CoA + 3-Oxo-OPC8-CoA (R07891, EC 2.3.1.16). Catalysed by acetyl-CoA acyltransferase: fadA (Dda3937_02076), fadI (Dda3937_00488).
  3-Oxo-OPC6-CoA => OPC4-CoA. OPC4-CoA + Acetyl-CoA <=> CoA + 3-Oxo-OPC6-CoA (R07895, EC 2.3.1.16). Catalysed by acetyl-CoA acyltransferase: fadA, fadI.
  3-Oxo-OPC4-CoA => (+)-7-Isojasmonic acid CoA. (+)-7-Isojasmonic acid CoA + Acetyl-CoA <=> CoA + 3-Oxo-OPC4-CoA (R07899, EC 2.3.1.16). Catalysed by acetyl-CoA acyltransferase: fadA, fadI.
  Phosphatidylcholine => (9Z,12Z,15Z)-Octadecatrienoic acid. Phosphatidylcholine + H2O <=> 1-Acyl-sn-glycero-3-phosphocholine + (9Z,12Z,15Z)-Octadecatrienoic acid (R07859, EC 3.1.1.4). Catalysed by phospholipase A1/A2: pldA (Dda3937_00307).
  Phosphatidylcholine => (9Z,12Z,15Z)-Octadecatrienoic acid. Phosphatidylcholine + H2O <=> 2-Acyl-sn-glycero-3-phosphocholine + (9Z,12Z,15Z)-Octadecatrienoic acid (R07860, EC 3.1.1.32). Catalysed by phospholipase A1/A2: pldA.
